RNA polymerase in Isosphaera pallida ATCC 43644

Genome GCF_000186345.1 (Planctomycetota); 7 of 16 orthologous groups present.

- RpoA, DNA-directed RNA polymerase, alpha subunit/40 kD subunit (COG0202): ISOP_RS08890 (WP_013564530.1, 448 aa), ISOP_RS11320 (WP_013564972.1, 335 aa)
- RpoB, DNA-directed RNA polymerase, beta subunit/140 kD subunit (COG0085): ISOP_RS00550 (WP_013562991.1, 1236 aa)
- RpoC, DNA-directed RNA polymerase, beta' subunit/160 kD subunit (COG0086): ISOP_RS18555 (WP_210399640.1, 1436 aa)
- RpoD, DNA-directed RNA polymerase, sigma subunit (sigma70/sigma32) (COG0568): ISOP_RS02300 (WP_013563317.1, 565 aa), ISOP_RS09760 (WP_013564682.1, 287 aa), ISOP_RS10205 (WP_052298807.1, 255 aa), ISOP_RS16450 (WP_013565933.1, 277 aa), ISOP_RS19070 (WP_013566411.1, 322 aa), ISOP_RS23390 (WP_013565889.1, 592 aa)
- RpoE, DNA-directed RNA polymerase specialized sigma subunit, sigma24 family (COG1595): ISOP_RS00155 (WP_013562916.1, 193 aa), ISOP_RS00360 (WP_044252790.1, 225 aa), ISOP_RS00525 (WP_013562985.1, 279 aa), ISOP_RS00805 (WP_013563029.1, 222 aa), ISOP_RS01080 (WP_013563081.1, 246 aa), ISOP_RS02670 (WP_013563384.1, 213 aa), ISOP_RS04960 (WP_168155838.1, 252 aa), ISOP_RS07395 (WP_013564263.1, 275 aa), ISOP_RS09785 (WP_013564687.1, 213 aa), ISOP_RS10735 (WP_013564865.1, 204 aa), ISOP_RS12585 (WP_013565206.1, 218 aa), ISOP_RS13195 (WP_013565322.1, 191 aa), ISOP_RS13255 (WP_013565334.1, 205 aa), ISOP_RS14035 (WP_168155912.1, 237 aa), ISOP_RS15240 (WP_244420365.1, 267 aa), ISOP_RS18045 (WP_013566227.1, 235 aa), ISOP_RS20120 (WP_013555158.1, 214 aa), ISOP_RS20130 (WP_013555160.1, 223 aa), ISOP_RS21085 (WP_013565300.1, 191 aa), ISOP_RS21975 (WP_013565635.1, 286 aa), ISOP_RS22760 (WP_013566168.1, 262 aa)
- RpoN, DNA-directed RNA polymerase specialized sigma subunit, sigma54 homolog (COG1508): ISOP_RS15970 (WP_013565848.1, 498 aa)
- FliA, DNA-directed RNA polymerase specialized sigma subunit (COG1191): ISOP_RS07275 (WP_044251543.1, 258 aa)
Not found in this genome: RpoE (COG3343), RpoEps (COG5503), RpoF (COG1460), RpoZ (COG1758), RPB5 (COG2012), RPB7 (COG1095), RPB9 (COG1594), RPB11 (COG1761), RPC10 (COG1996)
